LOC103840269 targets
Brassica rapa, PlantRegMap

Product: agamous-like MADS-box protein AGL63
Method: promoter motif matches that lie in conserved elements or pass the FunTFBS conservation filter

Targets with a functional binding site (FunTFBS) (30):
LOC103828167, LOC103829806, LOC103829991, LOC103835907, LOC103836006, LOC103836245, LOC103837636, LOC103838100, LOC103841248, LOC103843410, LOC103844650, LOC103847827, LOC103849727, LOC103850283, LOC103850655, LOC103851381, LOC103857587, LOC103859514, LOC103863662, LOC103863880, LOC103863886, LOC103865838, LOC103866551, LOC103869625, LOC103869996,
LOC103870209, LOC103870804, LOC103872593, LOC103873360, LOC103873527

Targets with a motif in a conserved element (156):
LOC103866440, LOC103844736, LOC103830323, LOC103865880, LOC103827982, LOC103864052, LOC103850140, LOC103827632, LOC103842924, LOC103870862, LOC103867931, LOC103874240, LOC103873092, LOC103864243, LOC103864778, LOC103860377, LOC103842561, LOC103845057, LOC103869743, LOC103866053, LOC103870175, LOC103834703, LOC103871479, LOC103857980, LOC103837042,
LOC103870173, LOC103848225, LOC103829958, LOC103865463, LOC103875184, LOC103837225, TRNAM-CAU, LOC103830926, LOC103859245, LOC103851415, LOC103844545, LOC103855166, LOC103864298, LOC103851422, LOC103831306, LOC103860334, LOC103867233, LOC103835788, LOC103843202, LOC103859797, LOC103854988, LOC103874751, LOC103859976, LOC103846680, LOC103853934,
LOC103855366, LOC103869868, LOC103855508, TRNAN-GUU, LOC103858708, LOC103853098, LOC103830121, LOC103869049, LOC103867412, LOC103854818, LOC103864502, LOC103851252, LOC103831450, LOC103857268, LOC103864242, LOC103864545, LOC103867162, LOC103855046, LOC103834319, LOC103846594, LOC103828397, LOC103846593, LOC103866746, LOC103834160, LOC103849762,
LOC103850278, LOC103860064, LOC103851461, LOC103850527, LOC103834255, LOC103851895, LOC103867601, LOC103848961, LOC103856268, LOC103865268, LOC103841724, LOC103844563, LOC103854906, LOC103855257, LOC103856662, LOC103860689, LOC103838805, LOC103861694, LOC103855141, LOC103867016, LOC103874494, LOC103845316, LOC103847446, LOC103864461, LOC103830095,
LOC103874362, LOC103839233, LOC103830769, LOC103872772, LOC103830911, LOC103865084, LOC103854711, LOC103866024, LOC103869489, LOC103869979, LOC103850888, LOC103872566, LOC103829468, LOC103839956, LOC103846890, LOC103857867, LOC103873904, LOC103851557, LOC103844516, LOC103870198, LOC103855963, LOC103861595, LOC103857107, LOC103865538, LOC103854127,
LOC103848049, LOC103859515, LOC103838799, LOC103869869, LOC103864723, LOC103863908, LOC103836309, LOC103846656, LOC103869946, LOC103855704, LOC103827505, LOC103834412, LOC103840685, LOC103827978, LOC103836051, LOC103869065, LOC103846917, LOC103859103, LOC103846605, LOC103856089, LOC103874238, LOC103848962, LOC103835453, LOC103850806, LOC103832139,
LOC103871751, LOC103852723, LOC103872300, LOC103829704, LOC103836092, LOC103843988
